One subsystem of Gut microbiome atlas model msp_0425, a genome-scale metabolic model of unclassified Clostridiales 6 (metagenomic species pangenome msp_0425): 3 reactions.
The model file names no subsystems; reactions are grouped by the subsystem or pathway that their identifiers have in BiGG, VMH, KEGG or MetaCyc, so a group may be only a fragment of its pathway.

reaction | equation | compartment | EC | gene rule | PMID
3'-Phospho-5'-adenylyl sulfate 3'(2')-phosphohydrolase | H2O + 3-phosphoadenylylsulfate → Phosphate + H+ + APS | cytosol | 3.1.3.7 | - | -
Sulfite:oxygen oxidoreductase | H2O + O2 + Sulfite → H2O2 + Sulfate + H+ | cytosol | 1.8.3.1 | - | -
thiosulfate:cyanide sulfurtranserase | Sulfite + Thiocyanate → HCN + H2S2O3 | cytosol | 2.8.1.1 | - | -

Subsystem: Sulfur metabolism